UDP-N-acetyl-alpha-D-glucosamine biosynthesis in Ameiurus melas

Class: Nucleotide-sugar biosynthesis. Proteins placed by automatic annotation (unreviewed entries).

Sub-pathway: N-acetyl-alpha-D-glucosamine 1-phosphate from alpha-D-glucosamine 6-phosphate (route I)
Step 1 of 2: glucosamine-phosphate N-acetyltransferase (EC 2.3.1.4). Genes: AMELA_G00119470 (A0A7J6ALD1)
  D-glucosamine 6-phosphate + acetyl-CoA = N-acetyl-D-glucosamine 6-phosphate + CoA + H(+) [RHEA:10292]
Step 2 of 2: phosphoacetylglucosamine mutase (EC 5.4.2.3). Genes: AMELA_G00178730 (A0A7J6A9Y5)
  N-acetyl-alpha-D-glucosamine 1-phosphate = N-acetyl-D-glucosamine 6-phosphate [RHEA:23804]

Sub-pathway: alpha-D-glucosamine 6-phosphate from D-fructose 6-phosphate
Step 1 of 1: glutamine--fructose-6-phosphate transaminase (isomerizing) (EC 2.6.1.16). Genes: AMELA_G00285800 (A0A7J5ZJ34), AMELA_G00206150 (A0A7J6A339)
  D-fructose 6-phosphate + L-glutamine = D-glucosamine 6-phosphate + L-glutamate [RHEA:13237]
